Organism: Lichenibacterium minor. Proteins placed by automatic annotation (unreviewed entries).

Sub-pathway: L-cysteine from L-serine
Step 1 of 2: serine O-acetyltransferase (EC 2.3.1.30). Genes: cysE (D3273_13705, A0A4Q2U4V7)
  L-serine + acetyl-CoA = O-acetyl-L-serine + CoA [RHEA:24560]

Pathway: L-cysteine biosynthesis (amino-acid biosynthesis) in Lichenibacterium minor.
